# Lysine biosynthesis - Campylobacter bilis
KEGG pathway cbii00300
Organism: Campylobacter bilis (Prokaryotes > Bacteria > Campylobacterota > Campylobacter)
Projected from a reference pathway through KEGG orthologs, so not all of it need apply to this organism.
Only part of this genome's gene assignments is listed here.
Class: Metabolism > Amino acid metabolism

[Lysine biosynthesis, succinyl-DAP pathway, aspartate => lysine (module M00016, partly present)]
(1) L-Aspartate => 4-Phospho-L-aspartate. ATP + L-Aspartate <=> ADP + 4-Phospho-L-aspartate (R00480, EC 2.7.2.4). Catalysed by aspartate kinase: ACEN41_02480.
(2) 4-Phospho-L-aspartate => L-Aspartate 4-semialdehyde. L-Aspartate 4-semialdehyde + Orthophosphate + NADP+ <=> 4-Phospho-L-aspartate + NADPH + H+ (R02291, EC 1.2.1.11). Catalysed by aspartate-semialdehyde dehydrogenase: ACEN41_04395.
(3) L-Aspartate 4-semialdehyde => (2S,4S)-4-Hydroxy-2,3,4,5-tetrahydrodipicolinate. L-Aspartate 4-semialdehyde + Pyruvate <=> (2S,4S)-4-Hydroxy-2,3,4,5-tetrahydrodipicolinate + H2O (R10147, EC 4.3.3.7). Catalysed by 4-hydroxy-tetrahydrodipicolinate synthase: dapA (ACEN41_03445).
(4) (2S,4S)-4-Hydroxy-2,3,4,5-tetrahydrodipicolinate => 2,3,4,5-Tetrahydrodipicolinate. 2,3,4,5-Tetrahydrodipicolinate + NAD+ + H2O <=> (2S,4S)-4-Hydroxy-2,3,4,5-tetrahydrodipicolinate + NADH + H+ (R04198, EC 1.17.1.8). Catalysed by 4-hydroxy-tetrahydrodipicolinate reductase: dapB (ACEN41_00655). Alternatively: 2,3,4,5-Tetrahydrodipicolinate + NADP+ + H2O <=> (2S,4S)-4-Hydroxy-2,3,4,5-tetrahydrodipicolinate + NADPH + H+ (R04199, EC 1.17.1.8). Catalysed by 4-hydroxy-tetrahydrodipicolinate reductase: dapB.
(5) 2,3,4,5-Tetrahydrodipicolinate => N-Succinyl-2-L-amino-6-oxoheptanedioate. Reaction R04365.
(6) N-Succinyl-2-L-amino-6-oxoheptanedioate <=> N-Succinyl-LL-2,6-diaminoheptanedioate. Reaction R04475.
(7) N-Succinyl-LL-2,6-diaminoheptanedioate => LL-2,6-Diaminoheptanedioate. N-Succinyl-LL-2,6-diaminoheptanedioate + H2O <=> Succinate + LL-2,6-Diaminoheptanedioate (R02734, EC 3.5.1.18). Catalysed by succinyl-diaminopimelate desuccinylase: dapE (ACEN41_04525).
(8) LL-2,6-Diaminoheptanedioate <=> meso-2,6-Diaminoheptanedioate (R02735, EC 5.1.1.7). Catalysed by diaminopimelate epimerase: dapF (ACEN41_06675).
(9) meso-2,6-Diaminoheptanedioate => L-Lysine. meso-2,6-Diaminoheptanedioate <=> L-Lysine + CO2 (R00451, EC 4.1.1.20). Catalysed by diaminopimelate decarboxylase: lysA (ACEN41_01095).

[Further reactions]
  L-Homoserine <=> L-Aspartate 4-semialdehyde. L-Homoserine + NAD+ <=> L-Aspartate 4-semialdehyde + NADH + H+ (R01773, EC 1.1.1.3). Catalysed by homoserine dehydrogenase: ACEN41_00475.
  L-Homoserine <=> L-Aspartate 4-semialdehyde. L-Homoserine + NADP+ <=> L-Aspartate 4-semialdehyde + NADPH + H+ (R01775, EC 1.1.1.3). Catalysed by homoserine dehydrogenase: ACEN41_00475.
